Organism: Eragrostis curvula

Inferred computationally, by protein orthology, from the curated rice pathway; names of forms and residue numbers follow that pathway's proteins.

Steps (the source gives no order; links and order are inferred where one step's product is used by another):

Step 1. transport of OsEGT2 from cytosol to nucleus
EJB05_01366 [cytosol] => EJB05_01366 [nucleoplasm]
Next: step 2, step 3, step 4, step 5

Step 2. Interaction between OsEGT2 and OsHMT
EJB05_01366 + EJB05_31811 => OsEGT2-OsHMT
Compartment: nucleoplasm
Where:
  OsEGT2-OsHMT = complex of EJB05_01366

Step 3. Interaction between OsEGT2 and OsGXM
EJB05_01366 + EJB05_53190 => OsEGT2-OsGXM
Compartment: nucleoplasm
Where:
  OsEGT2-OsGXM = complex of EJB05_01366, EJB05_53190

Step 4. Interaction between OsEGT2 and OsOMT in nucleoplasm
EJB05_01366 + Homologues of OsOMT => OsEGT2-OsOMT
Compartment: nucleoplasm
Where:
  Homologues of OsOMT = any of OsOMT (EJB05_09290), OsOMT (EJB05_09321)
  OsEGT2-OsOMT = complex of Homologues of OsOMT, EJB05_01366

Step 5. Oligomerization of OsEGT2
8 EJB05_01366 => EGT2TF complex
Compartment: nucleoplasm
Where:
  EGT2TF complex = complex of 8 EJB05_01366

Step 6. Expression of OsDrAp2
Outputs: EJB05_36182
Compartment: nucleoplasm

Step 7. Interaction between OsEGT2 and OsOMT
EJB05_01366 + Homologues of OsOMT => OsEGT2-OsOMT
Compartment: cytosol

Step 8. phosphorylation of OsEGT2
EJB05_01366 + ATP => ADP + phospho-EJB05_01366 + H+
Compartment: cytosol
Catalyst: Homologues of CPK3 [plasma membrane], obsolete calcium-dependent protein kinase activity
Where:
  phospho-EJB05_01366: with O-phospho-L-serine
  Homologues of CPK3 = any of CPK3 (EJB05_18657), CPK3 (EJB05_52165)

Step 9. cell wall loosening by expansins
Cell Wall Martix [plant-type cell wall] => XXXG xyloglucan [Golgi lumen] + (1,4-beta-D-glucan) [plant-type cell wall]
Catalyst: Expansins [extracellular region], structural constituent of cell wall
Where:
  XXXG xyloglucan = XXXG xylogulcan
  Expansins = any of OsEXPA19 (EJB05_07977), OsEXPA20 (EJB05_07977)

Step 10. Expression of OsEGT1
Outputs: OsEGT1 (EJB05_19678)
Compartment: nucleoplasm

Participating genes (sub-pathways included) (28): EJB05_01285, EJB05_01366, EJB05_01672, EJB05_06613, EJB05_07066, EJB05_07977, EJB05_09290, EJB05_09321, EJB05_10661, EJB05_17069, EJB05_18657, EJB05_19678, EJB05_31811, EJB05_33382, EJB05_34931, EJB05_34932, EJB05_36182, EJB05_36706, EJB05_43175, EJB05_46348, EJB05_46757, EJB05_47616, EJB05_47722, EJB05_47771, EJB05_52165, EJB05_53190, EJB05_56717, EJB05_57764
Oryza sativa Japonica Group genes: CPK13, CPK5, RBOHE, RBOHF

Pathway: Root angle formation: elongation and curvature response
Plant Reactome R-ECU-9916190; GO: gravitropism (GO:0009630)

Part of: Root gravitropism
Contains the pathways:
- Reactive oxygen species (ROS) homeostasis